Vesicle trafficking > post-Golgi trafficking > vesicle tethering > RAB-GTPase membrane association > RAB-GDI displacement factor (GDF) activities > B-G-class Rab-GDF protein
Lupinus albus, MapMan bin assignment (PLAZA 5.0)

Identifier: 22.3.4.4.3.2
Parent bin: Vesicle trafficking > post-Golgi trafficking > vesicle tethering > RAB-GTPase membrane association > RAB-GDI displacement factor (GDF) activities

Genes assigned to this bin (14):
Lalb_Chr02g0148871, Lalb_Chr04g0250371, Lalb_Chr04g0263161, Lalb_Chr06g0169041, Lalb_Chr07g0191021, Lalb_Chr10g0105331, Lalb_Chr12g0207281, Lalb_Chr14g0372841, Lalb_Chr14g0375351, Lalb_Chr17g0346941, Lalb_Chr22g0349711, Lalb_Chr22g0351741, Lalb_Chr24g0396331, Lalb_Chr25g0280671
